A KEGG organism pathway
Organism: Erwinia tracheiphila (Prokaryotes > Bacteria > Enterobacteria > Erwinia)
The steps and any description are KEGG's general ones. This genome's genes are matched to them by orthology.
Only part of this genome's gene assignments is listed here.

## Reaction sequence 1
Step 1: D-Glyceraldehyde 3-phosphate + Pyruvate <=> 1-Deoxy-D-xylulose 5-phosphate. Pyruvate + D-Glyceraldehyde 3-phosphate <=> 1-Deoxy-D-xylulose 5-phosphate + CO2 (R05636, EC 2.2.1.7). Catalysed by 1-deoxy-D-xylulose-5-phosphate synthase: dxs (LU633_22695).
Step 2: 1-Deoxy-D-xylulose 5-phosphate => 2-C-Methyl-D-erythritol 4-phosphate. 2-C-Methyl-D-erythritol 4-phosphate + NADP+ <=> 1-Deoxy-D-xylulose 5-phosphate + NADPH + H+ (R05688, EC 1.1.1.267). Catalysed by 1-deoxy-D-xylulose-5-phosphate reductoisomerase: ispC (LU633_05025).
Step 3: 2-C-Methyl-D-erythritol 4-phosphate => 4-(Cytidine 5'-diphospho)-2-C-methyl-D-erythritol. 2-C-Methyl-D-erythritol 4-phosphate + CTP <=> 4-(Cytidine 5'-diphospho)-2-C-methyl-D-erythritol + Diphosphate (R05633, EC 2.7.7.60). Catalysed by 2-C-methyl-D-erythritol 4-phosphate cytidylyltransferase: ispD (LU633_18280).
Step 4: 4-(Cytidine 5'-diphospho)-2-C-methyl-D-erythritol => 2-Phospho-4-(cytidine 5'-diphospho)-2-C-methyl-D-erythritol. 4-(Cytidine 5'-diphospho)-2-C-methyl-D-erythritol + ATP <=> 2-Phospho-4-(cytidine 5'-diphospho)-2-C-methyl-D-erythritol + ADP (R05634, EC 2.7.1.148). Catalysed by 4-diphosphocytidyl-2-C-methyl-D-erythritol kinase: ispE (LU633_14545).
Step 5: 2-Phospho-4-(cytidine 5'-diphospho)-2-C-methyl-D-erythritol => 2-C-Methyl-D-erythritol 2,4-cyclodiphosphate. 2-Phospho-4-(cytidine 5'-diphospho)-2-C-methyl-D-erythritol <=> 2-C-Methyl-D-erythritol 2,4-cyclodiphosphate + CMP (R05637, EC 4.6.1.12). Catalysed by 2-C-methyl-D-erythritol 2,4-cyclodiphosphate synthase: ispF (LU633_18275).
Step 6: 2-C-Methyl-D-erythritol 2,4-cyclodiphosphate => 1-Hydroxy-2-methyl-2-butenyl 4-diphosphate. 2-C-Methyl-D-erythritol 2,4-cyclodiphosphate + 2 Reduced ferredoxin <=> 1-Hydroxy-2-methyl-2-butenyl 4-diphosphate + H2O + 2 Oxidized ferredoxin (R08689, EC 1.17.7.1). Catalysed by (E)-4-hydroxy-3-methylbut-2-enyl-diphosphate synthase: ispG (LU633_07335). Alternatively: 1-Hydroxy-2-methyl-2-butenyl 4-diphosphate + H2O + Oxidized flavodoxin <=> 2-C-Methyl-D-erythritol 2,4-cyclodiphosphate + Reduced flavodoxin (R10859, EC 1.17.7.3). Catalysed by (E)-4-hydroxy-3-methylbut-2-enyl-diphosphate synthase: ispG.
Step 7: 1-Hydroxy-2-methyl-2-butenyl 4-diphosphate => Isopentenyl diphosphate. 1-Hydroxy-2-methyl-2-butenyl 4-diphosphate + 2 Reduced ferredoxin + 2 H+ <=> Isopentenyl diphosphate + 2 Oxidized ferredoxin + H2O (R05884, EC 1.17.7.4). Catalysed by 4-hydroxy-3-methylbut-2-en-1-yl diphosphate reductase: ispH (LU633_21210).
Step 8: Isopentenyl diphosphate <=> Dimethylallyl diphosphate (R01123, EC 5.3.3.2). Catalysed by isopentenyl-diphosphate Delta-isomerase: fni (LU633_02235).

## Reaction sequence 2 (genes listed for only part of it)
Step 1: Dimethylallyl diphosphate + Isopentenyl diphosphate => Geranyl diphosphate. Dimethylallyl diphosphate + Isopentenyl diphosphate <=> Diphosphate + Geranyl diphosphate (R01658, EC 2.5.1.1). Catalysed by farnesyl diphosphate synthase: LU633_02220, ispA (LU633_22700).
Step 2: Geranyl diphosphate + Isopentenyl diphosphate => trans,trans-Farnesyl diphosphate. Geranyl diphosphate + Isopentenyl diphosphate <=> Diphosphate + trans,trans-Farnesyl diphosphate (R02003, EC 2.5.1.10). Catalysed by farnesyl diphosphate synthase: LU633_02220, ispA.
Step 3: trans,trans-Farnesyl diphosphate + Isopentenyl diphosphate => Geranylgeranyl diphosphate. Reaction R02061.

## Further reactions
  trans-Anhydromevalonate 5-phosphate => Isopentenyl phosphate. trans-Anhydromevalonate 5-phosphate <=> Isopentenyl phosphate + CO2 (R12895, EC 4.1.1.126). Catalysed by flavin prenyltransferase: LU633_17505.
  1-Hydroxy-2-methyl-2-butenyl 4-diphosphate => Dimethylallyl diphosphate. Dimethylallyl diphosphate + 2 Oxidized ferredoxin + H2O <=> 1-Hydroxy-2-methyl-2-butenyl 4-diphosphate + 2 Reduced ferredoxin + 2 H+ (R08210, EC 1.17.7.4). Catalysed by 4-hydroxy-3-methylbut-2-en-1-yl diphosphate reductase: ispH.
  trans,trans-Farnesyl diphosphate => di-trans,poly-cis-Undecaprenyl diphosphate. trans,trans-Farnesyl diphosphate + 8 Isopentenyl diphosphate <=> di-trans,poly-cis-Undecaprenyl diphosphate + 8 Diphosphate (R06447, EC 2.5.1.31). Catalysed by undecaprenyl diphosphate synthase: ispU (LU633_05030).
  trans,trans-Farnesyl diphosphate => all-trans-Octaprenyl diphosphate. trans,trans-Farnesyl diphosphate + 5 Isopentenyl diphosphate <=> all-trans-Octaprenyl diphosphate + 5 Diphosphate (R09248, EC 2.5.1.90). Catalysed by octaprenyl-diphosphate synthase: ispB (LU633_03820).

This pathway is Terpenoid backbone biosynthesis - Erwinia tracheiphila.
KEGG pathway etp00900
Class: Metabolism > Metabolism of terpenoids and polyketides

## Modules complete in this genome
  C10-C20 isoprenoid biosynthesis, bacteria (M00364)
  C5 isoprenoid biosynthesis, non-mevalonate pathway (M00096)
